A KEGG organism pathway
Organism: Drosophila simulans (Eukaryotes > Animals > Insects > Diptera)
Projected from a reference pathway through KEGG orthologs, so not all of it need apply to this organism.

## Genes
- Dsim_GD12197 (Dsimw501_GD12197): uncharacterized protein, isoform A [K01408; EC 3.4.24.56]
- Dsim_GD18117 (Dsimw501_GD18117): uncharacterized protein, isoform E [K06564]

The pathway described above: Virion - Herpesvirus - Drosophila simulans
KEGG pathway dsi03266
Class: Genetic Information Processing > Information processing in viruses
